# Ether lipid metabolism - Trypanosoma brucei brucei
KEGG pathway tbr00565
Organism: Trypanosoma brucei brucei (Eukaryotes > Protists > Euglenozoa > Kinetoplasts)
Projected from a reference pathway through KEGG orthologs, so not all of it need apply to this organism.
Class: Metabolism > Lipid metabolism

Reactions
  1-(1-Alkenyl)-sn-glycero-3-phosphoethanolamine => 1-(1-Alkenyl)-sn-glycero-3-phosphate. 1-(1-Alkenyl)-sn-glycero-3-phosphoethanolamine + H2O <=> 1-(1-Alkenyl)-sn-glycero-3-phosphate + Ethanolamine (R07388, EC 3.1.4.39). Catalysed by lysophospholipase D: Tb11.01.0580.
  O-1-Alk-1-enyl-2-acyl-sn-glycero-3-phosphoethanolamine <=> 1-Alkenyl-2-acylglycerol. O-1-Alk-1-enyl-2-acyl-sn-glycero-3-phosphoethanolamine + CMP <=> 1-Alkenyl-2-acylglycerol + CDP-ethanolamine (R07384, EC 2.7.8.1). Catalysed by ethanolaminephosphotransferase: Tb10.6k15.1570.
  2-Acetyl-1-alkyl-sn-glycero-3-phosphocholine => 1-Organyl-2-lyso-sn-glycero-3-phosphocholine. 2-Acetyl-1-alkyl-sn-glycero-3-phosphocholine + H2O <=> 1-Organyl-2-lyso-sn-glycero-3-phosphocholine + Acetate (R04452, EC 3.1.1.47). Catalysed by platelet-activating factor acetylhydrolase: Tb09.211.3650.
  2-Acyl-1-alkyl-sn-glycero-3-phosphate => 1-Alkyl-2-acylglycerol. 2-Acyl-1-alkyl-sn-glycero-3-phosphate + H2O <=> 1-Alkyl-2-acylglycerol + Orthophosphate (R04162, EC 3.1.3.4). Catalysed by phospholipid phosphatase: Tb10.389.0020, Tb10.61.2970.
  1-Alkyl-2-acylglycerol => 1-Alkyl-2-acylglycerophosphoethanolamine. CDP-ethanolamine + 1-Alkyl-2-acylglycerol <=> CMP + 1-Alkyl-2-acylglycerophosphoethanolamine (R06364, EC 2.7.8.1). Catalysed by ethanolaminephosphotransferase: Tb10.6k15.1570.
  1-Alkyl-2-acylglycerophosphoethanolamine => O-1-Alk-1-enyl-2-acyl-sn-glycero-3-phosphoethanolamine. 1-Alkyl-2-acylglycerophosphoethanolamine + 2 Ferrocytochrome b5 + Oxygen + 2 H+ <=> O-1-Alk-1-enyl-2-acyl-sn-glycero-3-phosphoethanolamine + 2 Ferricytochrome b5 + 2 H2O (R04571, EC 1.14.19.77). Catalysed by plasmanylethanolamine desaturase: Tb10.70.5480.
  Acylglycerone phosphate => O-Alkylglycerone phosphate. Acylglycerone phosphate + Long-chain alcohol <=> O-Alkylglycerone phosphate + Long-chain acid anion (R04311, EC 2.5.1.26). Catalysed by alkyldihydroxyacetonephosphate synthase: Tb927.6.1500.

Compounds on the reference map, across all species
sn-Glycero-3-phosphocholine; Plasmenylcholine; sn-Glycero-3-phosphoethanolamine; 2-Acetyl-1-alkyl-sn-glycero-3-phosphate; 1-Alkyl-sn-glycerol; 1-Alkyl-2-acylglycerol; Acylglycerone phosphate; 1-Alkenyl-2-acylglycerol; O-Alkylglycerone phosphate; 1-Alkyl-2-acetyl-sn-glycerol; 1-Alkyl-sn-glycero-3-phosphate; 1-Organyl-2-lyso-sn-glycero-3-phosphocholine; 1-O-Alkyl-2-acetyl-3-acyl-sn-glycerol; 1-Alkyl-2-acylglycerophosphoethanolamine; 1-(1-Alkenyl)-sn-glycero-3-phosphocholine; 2-Acetyl-1-alkyl-sn-glycero-3-phosphocholine; 1-(1-Alkenyl)-sn-glycero-3-phosphoethanolamine; O-1-Alk-1-enyl-2-acyl-sn-glycero-3-phosphoethanolamine; 1-Radyl-2-acyl-sn-glycero-3-phosphocholine; 2-Acyl-1-alkyl-sn-glycero-3-phosphate; 1-(1-Alkenyl)-sn-glycerol; 1-(1-Alkenyl)-sn-glycero-3-phosphate; 2-Acyl-1-(1-alkenyl)-sn-glycero-3-phosphate; Seminolipid; Galactosyl-1-alkyl-2-acylglycerol

Related pathways
  Glycerophospholipid metabolism
